Clusters of the STRING functional association network
Organism: Malus domestica

Mixed, incl. OTU-like cysteine protease, and Deubiquitinating enzyme MINDY-3/4: DVH24_004554, DVH24_027205, DVH24_005838, DVH24_033034, DVH24_009374, DVH24_031531, DVH24_023923, DVH24_033499, DVH24_025020, DVH24_030629, DVH24_002720, DVH24_025686, DVH24_038936
OTU-like cysteine protease, and Nodulin-like: DVH24_004554, DVH24_027205, DVH24_031531, DVH24_002720, DVH24_038936
Deubiquitinating enzyme MINDY-3/4, and Peptidase family C78: DVH24_009374, DVH24_033499, DVH24_025020, DVH24_030629, DVH24_025686
Regulation of histone ubiquitination, and Domain in ubiquitin-specific proteases.: DVH24_013064, DVH24_005635, DVH24_020053, DVH24_039116, DVH24_026570, DVH24_021743
Ubiquitin carboxyl-terminal hydrolase, and rRNA processing/ribosome biogenesis: DVH24_015612, DVH24_016710, DVH24_012731, DVH24_021788, DVH24_021806, DVH24_020349, DVH24_035547, DVH24_033560, DVH24_035703, DVH24_004150, DVH24_014434, DVH24_026048
MYND finger, and Ubiquitin carboxyl-terminal hydrolase: DVH24_016710, DVH24_012731, DVH24_021788, DVH24_021806, DVH24_020349, DVH24_033560, DVH24_014434
Mixed, incl. rRNA processing/ribosome biogenesis, and Synthesis of PI: DVH24_015612, DVH24_035547, DVH24_035703, DVH24_004150, DVH24_026048
Mixed, incl. Germin, and Cysteine-type endopeptidase inhibitor activity: DVH24_028125, DVH24_027878, DVH24_007471, DVH24_013012, DVH24_019168, DVH24_019017, DVH24_023443, DVH24_019742, DVH24_040409, DVH24_004730, DVH24_035099, DVH24_004538, DVH24_004581, DVH24_005629, DVH24_005649, DVH24_036422, DVH24_003305, DVH24_022197, DVH24_042223, DVH24_032657, DVH24_032378, DVH24_020195, DVH24_020104, DVH24_013641, DVH24_013658, DVH24_015019, DVH24_015017, DVH24_004092, DVH24_014914, DVH24_004088, MYB30
Mixed, incl. Cysteine-type endopeptidase inhibitor activity, and Rad60/SUMO-like domain: DVH24_028125, DVH24_007471, DVH24_013012, DVH24_019017, DVH24_019742, DVH24_040409, DVH24_004730, DVH24_035099, DVH24_004538, DVH24_004581, DVH24_036422, DVH24_003305, DVH24_042223, DVH24_032378, DVH24_020195, DVH24_020104, DVH24_013658, DVH24_015019, DVH24_015017, DVH24_004092, DVH24_014914, DVH24_004088, MYB30
Mixed, incl. Cysteine-type endopeptidase inhibitor activity, and Rad60/SUMO-like domain: DVH24_028125, DVH24_007471, DVH24_013012, DVH24_019017, DVH24_019742, DVH24_040409, DVH24_004730, DVH24_035099, DVH24_004581, DVH24_036422, DVH24_032378, DVH24_020104, DVH24_013658, DVH24_015019, DVH24_015017, DVH24_004092
Transcription factor IIS, N-terminal, and Ubiquitin-2 like Rad60 SUMO-like: DVH24_007471, DVH24_013012, DVH24_019742, DVH24_032378, DVH24_020104, DVH24_013658
Cysteine-type endopeptidase inhibitor activity, and Plasmodesmata-mediated intercellular transport: DVH24_028125, DVH24_019017, DVH24_035099, DVH24_036422, DVH24_015019, DVH24_015017
Mixed, incl. Venom allergen 5-like, and Brassinosteroid homeostasis: DVH24_004538, DVH24_003305, DVH24_042223, DVH24_020195, DVH24_004088, MYB30
Transmembrane reductase CYB561D1/2, and Germin: DVH24_027878, DVH24_019168, DVH24_005629, DVH24_005649, DVH24_032657
Mostly uncharacterized, incl. Rap1-interacting factor 1 N terminal, and TPR and ankyrin repeat-containing protein 1: DVH24_029109, DVH24_029116, DVH24_023430, DVH24_039501, DVH24_039244, DVH24_019857, DVH24_001935, DVH24_040242, DVH24_004892, DVH24_004743, DVH24_036501, DVH24_036448, DVH24_005585, DVH24_042043, DVH24_028722, DVH24_031837, DVH24_035333, DVH24_035422, DVH24_032562, DVH24_032129, DVH24_033392, DVH24_013872, DVH24_020905, DVH24_033247, DVH24_008257, DVH24_010513, DVH24_009675, DVH24_011843, DVH24_010948, DVH24_011486, DVH24_025893, DVH24_026317, DVH24_022332, DVH24_022310, DVH24_022591, DVH24_025849
Mixed, incl. Rap1-interacting factor 1 N terminal, and TPR and ankyrin repeat-containing protein 1: DVH24_029109, DVH24_029116, DVH24_039501, DVH24_019857, DVH24_040242, DVH24_004892, DVH24_004743, DVH24_042043, DVH24_028722, DVH24_031837, DVH24_035422, DVH24_032129, DVH24_020905, DVH24_033247, DVH24_008257, DVH24_010513, DVH24_025893, DVH24_026317, DVH24_022332, DVH24_022591, DVH24_025849
Mixed, incl. Rap1-interacting factor 1 N terminal, and Induced systemic resistance, jasmonic acid mediated signaling pathway: DVH24_029109, DVH24_029116, DVH24_039501, DVH24_019857, DVH24_004892, DVH24_004743, DVH24_042043, DVH24_031837, DVH24_032129, DVH24_033247, DVH24_008257, DVH24_025893, DVH24_026317, DVH24_022332, DVH24_022591, DVH24_025849
Mixed, incl. LIM-domain binding protein, and Rap1-interacting factor 1 N terminal: DVH24_039501, DVH24_031837, DVH24_025893, DVH24_022332, DVH24_022591
Mixed, incl. Induced systemic resistance, jasmonic acid mediated signaling pathway, and Regulation of cell activation: DVH24_019857, DVH24_004892, DVH24_004743, DVH24_042043, DVH24_032129, DVH24_026317
TPR and ankyrin repeat-containing protein 1, and Rap1-interacting factor 1 N terminal: DVH24_040242, DVH24_028722, DVH24_035422, DVH24_020905, DVH24_010513
Mostly uncharacterized, incl. Stress-induced protein Di19, C-terminal, and Kelch motif: DVH24_039244, DVH24_001935, DVH24_036501, DVH24_036448, DVH24_005585, DVH24_035333, DVH24_032562, DVH24_033392, DVH24_013872, DVH24_009675, DVH24_011843, DVH24_010948, DVH24_011486, DVH24_022310
PPR repeat, and Pentatricopeptide repeat-containing protein At4g14850-like, plant: DVH24_039244, DVH24_001935, DVH24_035333, DVH24_013872, DVH24_010948
Mixed, incl. Kelch motif, and Pentacotripeptide-repeat region of PRORP: DVH24_036501, DVH24_032562, DVH24_009675, DVH24_011843, DVH24_022310
Mostly uncharacterized, incl. Protein of unknown function (DUF_B2219), and O-acyltransferase, WSD1-like, N-terminal: DVH24_031042, DVH24_037144, DVH24_012483, DVH24_016618, DVH24_039229, DVH24_023742, DVH24_023534, DVH24_040677, DVH24_040084, DVH24_006038, DVH24_017262, DVH24_022163, DVH24_028566, DVH24_017177, DVH24_017175, DVH24_017166, DVH24_042205, DVH24_013605, DVH24_013675, DVH24_011940, DVH24_020686, DVH24_015976, DVH24_033409, DVH24_009109, DVH24_007814, DVH24_007820, DVH24_011162, DVH24_011560, DVH24_030650, DVH24_037796, DVH24_000851, DVH24_038745, DVH24_025665, DVH24_006541, DVH24_018523, DVH24_017795
Mostly uncharacterized, incl. Chitinase-like, and Protein CHUP1-like: DVH24_037144, DVH24_016618, DVH24_039229, DVH24_023742, DVH24_023534, DVH24_040677, DVH24_040084, DVH24_006038, DVH24_022163, DVH24_042205, DVH24_011940, DVH24_020686, DVH24_015976, DVH24_033409, DVH24_009109, DVH24_011162, DVH24_030650, DVH24_000851, DVH24_038745, DVH24_025665, DVH24_006541, DVH24_018523, DVH24_017795
Mixed, incl. Chitinase-like, and Protein CHUP1-like: DVH24_037144, DVH24_039229, DVH24_023742, DVH24_023534, DVH24_040677, DVH24_006038, DVH24_022163, DVH24_015976, DVH24_011162, DVH24_038745, DVH24_006541
Mixed, incl. Chitinase-like, and Spermatogenesis: DVH24_037144, DVH24_023742, DVH24_040677, DVH24_006038, DVH24_022163
Mixed, incl. Immunoglobulin superfamily member 5, and Myb family transcription factor HRS1-like: DVH24_016618, DVH24_042205, DVH24_011940, DVH24_020686, DVH24_000851
Cysteinyl-tRNA synthetase/mycothiol ligase, and Ribonuclease III family: DVH24_007144, DVH24_007437, DVH24_016235, DVH24_040441, DVH24_000354
Mixed, incl. Protein of unknown function (DUF_B2219), and Dual specificity phosphatase, catalytic domain: DVH24_017262, DVH24_017177, DVH24_017175, DVH24_013605, DVH24_007814, DVH24_007820, DVH24_011560
Mixed, incl. Adaptor protein Cbl, N-terminal domain superfamily, and Transcription repressor KANADI: DVH24_030881, DVH24_013405, DVH24_031400, DVH24_025283, DVH24_025284, DVH24_001743, DVH24_040638, DVH24_035023, DVH24_036336, DVH24_035364, DVH24_015913, DVH24_014271, DVH24_006447, DVH24_005444
Mixed, incl. Chitinase-like, and ELMO/CED-12 family: DVH24_001743, DVH24_040638, DVH24_035023, DVH24_006447, DVH24_005444
Mixed, incl. IPT domain, and RING-H2 finger protein ATL10/ATL75-79-like: DVH24_031400, DVH24_025283, DVH24_025284, DVH24_036336, DVH24_014271
Mixed, incl. Methyladenine glycosylase, and Protein THYLAKOID ASSEMBLY 8-like: DVH24_030715, DVH24_007312, DVH24_028975, DVH24_036340, DVH24_008655, DVH24_001071, DVH24_014923, DVH24_017611
Mostly uncharacterized, incl. Protein NLP, PB1 domain, and Protein of unknown function DUF1195: DVH24_027394, DVH24_031071, DVH24_015758, DVH24_007363, DVH24_025150, DVH24_015687, DVH24_012862, DVH24_016408, DVH24_018856, DVH24_025184, DVH24_029229, DVH24_012017, DVH24_012661, DVH24_016657, DVH24_019099, DVH24_019201, DVH24_002088, DVH24_002103, DVH24_041123, DVH24_005157, DVH24_003383, DVH24_005814, DVH24_042446, DVH24_020249, DVH24_035168, DVH24_020460, DVH24_014229, DVH24_009622, DVH24_009642, DVH24_021587, DVH24_030542, DVH24_026858, DVH24_038205, DVH24_026793, DVH24_004146, DVH24_017858, DVH24_026465, DVH24_009870, DVH24_022411, DVH24_018474, DVH24_023372, DVH24_034112, DVH24_023364, DVH24_014716
Mostly uncharacterized, incl. Protein NLP, PB1 domain, and Myb family transcription factor HRS1-like: DVH24_027394, DVH24_031071, DVH24_015758, DVH24_007363, DVH24_015687, DVH24_016408, DVH24_018856, DVH24_025184, DVH24_029229, DVH24_012017, DVH24_012661, DVH24_019099, DVH24_002088, DVH24_002103, DVH24_005157, DVH24_003383, DVH24_005814, DVH24_042446, DVH24_035168, DVH24_020460, DVH24_014229, DVH24_009622, DVH24_009642, DVH24_021587, DVH24_030542, DVH24_026858, DVH24_038205, DVH24_026793, DVH24_004146, DVH24_017858, DVH24_009870, DVH24_022411, DVH24_018474, DVH24_023372, DVH24_034112, DVH24_023364, DVH24_014716
Mixed, incl. Protein NLP, PB1 domain, and Myb family transcription factor HRS1-like: DVH24_027394, DVH24_031071, DVH24_015758, DVH24_015687, DVH24_018856, DVH24_025184, DVH24_029229, DVH24_012017, DVH24_002088, DVH24_003383, DVH24_035168, DVH24_014229, DVH24_009642, DVH24_021587, DVH24_026858, DVH24_026793, DVH24_004146, DVH24_017858, DVH24_022411, DVH24_018474, DVH24_023372, DVH24_034112
Mixed, incl. Transcription activator GLK1/2-like, and Myb family transcription factor HRS1-like: DVH24_027394, DVH24_031071, DVH24_018856, DVH24_025184, DVH24_029229, DVH24_002088, DVH24_003383, DVH24_035168, DVH24_009642, DVH24_021587, DVH24_004146, DVH24_017858, DVH24_022411
Mixed, incl. Transcription activator GLK1/2-like, and Response to nitrite: DVH24_027394, DVH24_031071, DVH24_018856, DVH24_002088, DVH24_035168, DVH24_009642, DVH24_022411
RelA/SpoT, and Cell-Cell communication: DVH24_027594, DVH24_025543, DVH24_041190, DVH24_027259, DVH24_032846, DVH24_022147, DVH24_000457, DVH24_025045, DVH24_011147, DVH24_001605, DVH24_002626, DVH24_038658, DVH24_030416
